EMBL GEMs Melissococcus plutonius S1: Pentose phosphate pathway
Organism: Melissococcus plutonius S1
10 reactions and 8 genes.
The model file names no subsystems; reactions are grouped by the subsystem or pathway that their identifiers have in BiGG, VMH, KEGG or MetaCyc, so a group may be only a fragment of its pathway.

1. 2-dehydro-3-deoxy-phosphogluconate aldolase, EC 4.1.2.55
   2-Dehydro-3-deoxy-D-gluconate 6-phosphate -> Glyceraldehyde 3-phosphate + Pyruvate  (cytosol)

2. Transaldolase, EC 2.2.1.2
   Glyceraldehyde 3-phosphate + Sedoheptulose 7-phosphate <-> D-Erythrose 4-phosphate + D-Fructose 6-phosphate  (cytosol)
   Genes: WP_013773141.1

3. Transketolase, EC 2.2.1.1
   D-Erythrose 4-phosphate + D-Xylulose 5-phosphate <-> D-Fructose 6-phosphate + Glyceraldehyde 3-phosphate  (cytosol)
   Genes: WP_013773976.1

4. Transketolase, EC 2.2.1.1
   Alpha-D-Ribose 5-phosphate + D-Xylulose 5-phosphate <-> Glyceraldehyde 3-phosphate + Sedoheptulose 7-phosphate  (cytosol)
   Genes: WP_013773976.1

5. Glucose 6-phosphate dehydrogenase, EC 1.1.1.49
   D-Glucose 6-phosphate + NADP+ <-> 6-phospho-D-glucono-1,5-lactone + H+ + NADPH  (cytosol)
   Genes: WP_013773685.1

6. 6-phosphogluconolactonase, EC 3.1.1.31
   6-phospho-D-glucono-1,5-lactone + H2O -> 6-Phospho-D-gluconate + H+  (cytosol)
   Genes: WP_013773791.1

7. Phosphogluconate dehydrogenase, EC 1.1.1.44
   6-Phospho-D-gluconate + NADP+ -> CO2 + NADPH + D-Ribulose 5-phosphate  (cytosol)
   Genes: WP_048589929.1

8. Ribulose 5-phosphate 3-epimerase, EC 5.1.3.1
   D-Ribulose 5-phosphate <-> D-Xylulose 5-phosphate  (cytosol)
   Genes: rpe [WP_013773187_1]

9. Ribose-5-phosphate isomerase, EC 5.3.1.6
   Alpha-D-Ribose 5-phosphate <-> D-Ribulose 5-phosphate  (cytosol)
   Genes: rpiA [WP_013773172_1]

10. Glucose 6 phosphate isomerase, EC 5.3.1.9
   D-Glucose 6-phosphate <-> Beta D glucose 6 phosphate  (cytosol)
   Genes: DAT869_RS04670 [WP_013773893_1]

Genes: WP_013773685.1, DAT869_RS04670, WP_048589929.1, WP_013773791.1, rpe, rpiA, WP_013773141.1, WP_013773976.1